Glycosylphosphatidylinositol-anchor biosynthesis in Cellulomonas soli

Class: Glycolipid biosynthesis. Proteins placed by automatic annotation (unreviewed entries).

Other members. Genes: CSO01_33390 (A0A512PHF1)
